A KEGG organism pathway
Organism: Anaerocellum danielii (Prokaryotes > Bacteria > other Bacillota > Anaerocellum)
Projected from a reference pathway through KEGG orthologs, so not all of it need apply to this organism.

## Reaction sequence 1 (genes listed for only part of it)
1. GTP => 2,5-Diamino-6-(5-phospho-D-ribosylamino)pyrimidin-4(3H)-one. GTP + 4 H2O <=> Formate + 2,5-Diamino-6-(5-phospho-D-ribosylamino)pyrimidin-4(3H)-one + 2 Orthophosphate (R00425, EC 3.5.4.25). Catalysed by 3,4-dihydroxy 2-butanone 4-phosphate synthase / GTP cyclohydrolase II: ribB (SOJ16_000535).
2. 2,5-Diamino-6-(5-phospho-D-ribosylamino)pyrimidin-4(3H)-one => 5-Amino-6-(5'-phosphoribosylamino)uracil. 2,5-Diamino-6-(5-phospho-D-ribosylamino)pyrimidin-4(3H)-one + H2O <=> 5-Amino-6-(5'-phosphoribosylamino)uracil + Ammonia (R03459, EC 3.5.4.26). Catalysed by diaminohydroxyphosphoribosylaminopyrimidine deaminase / 5-amino-6-(5-phosphoribosylamino)uracil reductase: ribD (SOJ16_000537).
3. 5-Amino-6-(5'-phosphoribosylamino)uracil => 5-Amino-6-(5'-phospho-D-ribitylamino)uracil. 5-Amino-6-(5'-phospho-D-ribitylamino)uracil + NADP+ <=> 5-Amino-6-(5'-phosphoribosylamino)uracil + NADPH + H+ (R03458, EC 1.1.1.193). Catalysed by diaminohydroxyphosphoribosylaminopyrimidine deaminase / 5-amino-6-(5-phosphoribosylamino)uracil reductase: ribD.
4. 5-Amino-6-(5'-phospho-D-ribitylamino)uracil => 5-Amino-6-(1-D-ribitylamino)uracil. Reaction R07280. No gene is listed for this step.
5. New starting compound: D-Ribulose 5-phosphate => L-3,4-Dihydroxybutan-2-one 4-phosphate. D-Ribulose 5-phosphate <=> L-3,4-Dihydroxybutan-2-one 4-phosphate + Formate (R07281, EC 4.1.99.12). Catalysed by 3,4-dihydroxy 2-butanone 4-phosphate synthase / GTP cyclohydrolase II: ribB.
6. 5-Amino-6-(1-D-ribitylamino)uracil + L-3,4-Dihydroxybutan-2-one 4-phosphate => 6,7-Dimethyl-8-(D-ribityl)lumazine. 5-Amino-6-(1-D-ribitylamino)uracil + L-3,4-Dihydroxybutan-2-one 4-phosphate <=> 6,7-Dimethyl-8-(D-ribityl)lumazine + 2 H2O + Orthophosphate (R04457, EC 2.5.1.78). Catalysed by 6,7-dimethyl-8-ribityllumazine synthase: ribE (SOJ16_000534).
7. 6,7-Dimethyl-8-(D-ribityl)lumazine => Riboflavin. 2 6,7-Dimethyl-8-(D-ribityl)lumazine <=> Riboflavin + 5-Amino-6-(1-D-ribitylamino)uracil (R00066, EC 2.5.1.9). Catalysed by riboflavin synthase: SOJ16_000536.
8. Riboflavin => FMN. ATP + Riboflavin <=> ADP + FMN (R00549, EC 2.7.1.26). Catalysed by riboflavin kinase / FMN adenylyltransferase: SOJ16_001007.
9. FMN => FAD. ATP + FMN <=> Diphosphate + FAD (R00161, EC 2.7.7.2). Catalysed by riboflavin kinase / FMN adenylyltransferase: SOJ16_001007.

## Further reactions
- Dimethylallyl diphosphate => Dimethylallyl phosphate. Dimethylallyl diphosphate + H2O <=> Dimethylallyl phosphate + Orthophosphate (R12896, EC 3.6.1.-). Catalysed by ADP-ribose diphosphatase: SOJ16_001300.

This pathway is Riboflavin metabolism - Anaerocellum danielii.
KEGG pathway cdan00740
Class: Metabolism > Metabolism of cofactors and vitamins
